Organism: Natrinema longum. Proteins placed by automatic annotation (unreviewed entries).

Other members. Genes: J0X27_11635 (A0A8A2U620)

Pathway: protein glycosylation (protein modification) in Natrinema longum.
